Organism: Oryza alta
Source: MapMan bin assignment (PLAZA 5.0)

Exocyst-associated SCD complex (7):
GWHGAZTO003489, GWHGAZTO006750, GWHGAZTO012195, GWHGAZTO032740, GWHGAZTO055849, GWHGAZTO059078, GWHGAZTO064214

Regulatory protein (17):
GWHGAZTO005364, GWHGAZTO020250, GWHGAZTO020251, GWHGAZTO025218, GWHGAZTO025219, GWHGAZTO031217, GWHGAZTO035609, GWHGAZTO044595, GWHGAZTO046815, GWHGAZTO057708, GWHGAZTO071897, GWHGAZTO075229, GWHGAZTO075230, GWHGAZTO080913, GWHGAZTO084536, GWHGAZTO092095, GWHGAZTO093653

Regulatory protein (2):
GWHGAZTO016117, GWHGAZTO067901

MapMan bin: Vesicle trafficking > exocytic trafficking > exocytosis regulation
Identifier: 22.5.2
Parent bin: Vesicle trafficking > exocytic trafficking
Child terms with annotated genes: Vesicle trafficking > exocytic trafficking > exocytosis regulation > Exocyst-associated SCD complex (7); Vesicle trafficking > exocytic trafficking > exocytosis regulation > regulatory protein (SCAMP) (17); Vesicle trafficking > exocytic trafficking > exocytosis regulation > regulatory protein (NERD1) (2)
